Carbohydrate metabolism > sucrose metabolism > biosynthesis > cytosolic fructose-bisphosphate aldolase
Beta vulgaris subsp. vulgaris, MapMan bin assignment (MapMan store resource 534)

Identifier: 3.1.2.2
Parent bin: Carbohydrate metabolism > sucrose metabolism > biosynthesis

Genes assigned to this bin (2):
- bv4_091040_cyuu
- bv7_160160_nqkh
